# Lysine degradation - Treponema pallidum subsp. pallidum Nichols
KEGG pathway tpw00310
Organism: Treponema pallidum subsp. pallidum Nichols (Prokaryotes > Bacteria > Spirochaetota > Treponema)
Derived from the reference map by orthology, which does not show that the pathway is active here.
Only part of this genome's gene assignments is listed here.
Class: Metabolism > Amino acid metabolism

[Reactions]
  L-Lysine <=> (3S)-3,6-Diaminohexanoate (R00461, EC 5.4.3.2). Catalysed by lysine 2,3-aminomutase: kamA (TPANIC_0121).
